# Histidine metabolism - Paracoccus aminovorans
KEGG pathway pamn00340
Organism: Paracoccus aminovorans (Prokaryotes > Bacteria > Alphaproteobacteria > Paracoccus)
Projected from a reference pathway through KEGG orthologs, so not all of it need apply to this organism.
Class: Metabolism > Amino acid metabolism

Histidine biosynthesis, PRPP => histidine (module M00026, partly present)
Step 1: 5-Phospho-alpha-D-ribose 1-diphosphate <=> 1-(5-Phospho-D-ribosyl)-ATP. 1-(5-Phospho-D-ribosyl)-ATP + Diphosphate <=> ATP + 5-Phospho-alpha-D-ribose 1-diphosphate (R01071, EC 2.4.2.17). Catalysed by ATP phosphoribosyltransferase: hisG (JCM7685_1208); ATP phosphoribosyltransferase regulatory subunit: hisZ (JCM7685_1207).
Step 2: 1-(5-Phospho-D-ribosyl)-ATP => Phosphoribosyl-AMP. 1-(5-Phospho-D-ribosyl)-ATP + H2O <=> Phosphoribosyl-AMP + Diphosphate (R04035, EC 3.6.1.31). Catalysed by phosphoribosyl-ATP pyrophosphohydrolase: JCM7685_1248.
Step 3: Phosphoribosyl-AMP => 5-(5-Phospho-D-ribosylaminoformimino)-1-(5-phosphoribosyl)-imidazole-4-carboxamide. Phosphoribosyl-AMP + H2O <=> 5-(5-Phospho-D-ribosylaminoformimino)-1-(5-phosphoribosyl)-imidazole-4-carboxamide (R04037, EC 3.5.4.19). Catalysed by phosphoribosyl-AMP cyclohydrolase: hisI (JCM7685_1878).
Step 4: 5-(5-Phospho-D-ribosylaminoformimino)-1-(5-phosphoribosyl)-imidazole-4-carboxamide <=> N-(5'-Phospho-D-1'-ribulosylformimino)-5-amino-1-(5''-phospho-D-ribosyl)-4-imidazolecarboxamide (R04640, EC 5.3.1.16). Catalysed by phosphoribosylformimino-5-aminoimidazole carboxamide ribotide isomerase: hisA (JCM7685_1250).
Step 5: N-(5'-Phospho-D-1'-ribulosylformimino)-5-amino-1-(5''-phospho-D-ribosyl)-4-imidazolecarboxamide => D-erythro-1-(Imidazol-4-yl)glycerol 3-phosphate. N-(5'-Phospho-D-1'-ribulosylformimino)-5-amino-1-(5''-phospho-D-ribosyl)-4-imidazolecarboxamide + L-Glutamine <=> D-erythro-1-(Imidazol-4-yl)glycerol 3-phosphate + 1-(5'-Phosphoribosyl)-5-amino-4-imidazolecarboxamide + L-Glutamate (R04558, EC 4.3.2.10). Catalysed by imidazole glycerol-phosphate synthase subunit HisF: hisF (JCM7685_1249); imidazole glycerol-phosphate synthase subunit HisH: hisH (JCM7685_1252).
Step 6: D-erythro-1-(Imidazol-4-yl)glycerol 3-phosphate => 3-(Imidazol-4-yl)-2-oxopropyl phosphate. D-erythro-1-(Imidazol-4-yl)glycerol 3-phosphate <=> 3-(Imidazol-4-yl)-2-oxopropyl phosphate + H2O (R03457, EC 4.2.1.19). Catalysed by imidazoleglycerol-phosphate dehydratase: hisB (JCM7685_1253).
Step 7: 3-(Imidazol-4-yl)-2-oxopropyl phosphate <=> L-Histidinol phosphate. L-Histidinol phosphate + 2-Oxoglutarate <=> 3-(Imidazol-4-yl)-2-oxopropyl phosphate + L-Glutamate (R03243, EC 2.6.1.9). Catalysed by histidinol-phosphate aminotransferase: JCM7685_0531, hisC (JCM7685_1775).
Step 8: L-Histidinol phosphate => L-Histidinol. Reaction R03013. No gene is listed for this step.
Step 9: L-Histidinol => L-Histidinal. L-Histidinol + NAD+ <=> L-Histidinal + NADH + H+ (R03012, EC 1.1.1.23). Catalysed by histidinol dehydrogenase: hisD (JCM7685_2109).
Step 10: L-Histidinal => L-Histidine. L-Histidinal + H2O + NAD+ <=> L-Histidine + NADH + H+ (R01163, EC 1.1.1.23). Catalysed by histidinol dehydrogenase: hisD.

Further reactions
* L-Glutamate + L-Cysteine => gamma-L-Glutamyl-L-cysteine. ATP + L-Glutamate + L-Cysteine <=> ADP + Orthophosphate + gamma-L-Glutamyl-L-cysteine (R00894, EC 6.3.2.2). Catalysed by glutamate---cysteine ligase: JCM7685_1077.
* Imidazole-4-acetaldehyde => Imidazole-4-acetate. Imidazole-4-acetaldehyde + NAD+ + H2O <=> Imidazole-4-acetate + NADH + H+ (R04065, EC 1.2.1.3). Catalysed by aldehyde dehydrogenase (NAD+): JCM7685_2131, JCM7685_2993.
